Tab3
Organism: Mus musculus (translated from human by orthology)
Evidence: text mining, prediction, high-throughput screens or automatic expansion of pathway diagrams; not curated as such by hand
Identifier: Q571K4
Protein name: TGF-beta-activated kinase 1 and MAP3K7-binding protein 3

Text-mined or predicted regulation:
Il1a (Interleukin-1 alpha) acts on Tab3 [REACH; PMID 28106845]
Hr induces transcription of Tab3 [ExTRI; PMID 21918865]
Transcription factors without a cited paper, each regulates transcription of Tab3: Arid3a, Grhl2, Hmbox1, Mafg, Meis2, Mybl2, Nr2f6, Sox10, Sox11 [ReMap, DoRothEA confidence D]; Brca1, Yy1 [ENCODE-proximal]; Cebpa, Ctcf, Ets1, Fos, Foxa1, Gata3, Hnf4a, Mitf, Runx1, Stat1, Tfap2c [PAZAR, DoRothEA confidence D]
Phosphorylation at Ser60 by Il1a [REACH; PMID 28106845]
Phosphorylation at Thr405 by Il1a [REACH; PMID 28106845]; Tab3 [REACH; PMID 27009840]
Phosphorylation at Thr408 by Il1a [REACH; PMID 28106845]; Tab3 [REACH; PMID 27009840]
Phosphorylation at Ser508 by Il1a [REACH; PMID 28106845]
Phosphorylation at Ser510 by Il1a [REACH; PMID 28106845]